Glutathione biosynthesis in Clostridium uliginosum

Class: Sulfur metabolism. Proteins placed by automatic annotation (unreviewed entries).

Sub-pathway: glutathione from L-cysteine and L-glutamate
Step 1 of 2: glutamate--cysteine ligase (EC 6.3.2.2); glutathione synthase (EC 6.3.2.3). Genes: gshAB (SAMN05421842_13014, A0A1I1R5I0)
  L-cysteine + L-glutamate + ATP = gamma-L-glutamyl-L-cysteine + ADP + phosphate + H(+) [RHEA:13285]
  gamma-L-glutamyl-L-cysteine + glycine + ATP = glutathione + ADP + phosphate + H(+) [RHEA:13557]
